Protein lipoylation via endogenous pathway in Monilinia vaccinii-corymbosi

Class: Protein modification. Proteins placed by automatic annotation (unreviewed entries).

Sub-pathway: protein N(6)-(lipoyl)lysine from octanoyl-[acyl-carrier-protein]
Step 2 of 2: lipoyl synthase (EC 2.8.1.8). Genes: DSL72_001851 (A0A8A3PB04)
  [[Fe-S] cluster scaffold protein carrying a second [4Fe-4S](2+) cluster] + N(6)-octanoyl-L-lysyl-[protein] + 2 oxidized [2Fe-2S]-[ferredoxin] + 2 S-adenosyl-L-methionine + 4 H(+) = [[Fe-S] cluster scaffold protein] + N(6)-[(R)-dihydrolipoyl]-L-lysyl-[protein] + 4 Fe(3+) + 2 hydrogen sulfide + 2 5'-deoxyadenosine + 2 L-methionine + 2 reduced [2Fe-2S]-[ferredoxin] [RHEA:16585]

Not placed at a step:
Other members. Genes: DSL72_001726 (A0A8A3P2Q1)
